Pathway: Basal transcription factors - Halorussus gelatinilyticus
KEGG pathway haxz03022
Organism: Halorussus gelatinilyticus (Prokaryotes > Archaea > Methanobacteriota > Halorussus)
Projected from a reference pathway through KEGG orthologs, so not all of it need apply to this organism.
Class: Genetic Information Processing > Transcription

## Genes
- M0R88_07680: transcription initiation factor IIB family protein [K03124]
- M0R88_11075: transcription initiation factor IIB [K03124]
- M0R88_12595: transcription initiation factor IIB [K03124]
- M0R88_15160: transcription initiation factor IIB [K03124]
- M0R88_15655: transcription initiation factor IIB family protein [K03124]
- M0R88_05035: TATA-box-binding protein [K03120]
- M0R88_17055: transcription factor [K03136]
- M0R88_06070: ATP-dependent DNA helicase [K10844; EC 5.6.2.3]
- M0R88_08035: ATP-dependent DNA helicase [K10844; EC 5.6.2.3]
